RNA processing > RNA modification > tRNA methylation > TRM7-TRM732/TRM734 tRNA cytidine/guanosine-methyltransferase complex
Citrus clementina, MapMan bin assignment (PLAZA 5.0)

Identifier: 16.5.7.2
Parent bin: RNA processing > RNA modification > tRNA methylation
Child terms with annotated genes: RNA processing > RNA modification > tRNA methylation > TRM7-TRM732/TRM734 tRNA cytidine/guanosine-methyltransferase complex > component TRM7 (1); RNA processing > RNA modification > tRNA methylation > TRM7-TRM732/TRM734 tRNA cytidine/guanosine-methyltransferase complex > component TRM732 (1); RNA processing > RNA modification > tRNA methylation > TRM7-TRM732/TRM734 tRNA cytidine/guanosine-methyltransferase complex > component TRM734 (1)

RNA processing > RNA modification > tRNA methylation > TRM7-TRM732/TRM734 tRNA cytidine/guanosine-methyltransferase complex > component TRM7 (1):
LOC18038050

RNA processing > RNA modification > tRNA methylation > TRM7-TRM732/TRM734 tRNA cytidine/guanosine-methyltransferase complex > component TRM732 (1):
LOC18038214

RNA processing > RNA modification > tRNA methylation > TRM7-TRM732/TRM734 tRNA cytidine/guanosine-methyltransferase complex > component TRM734 (1):
LOC18048806
